Citric acid cycle in Lactobacillus siliginis DSM 22696
Subsystem of AGORA2 Lactobacillus siliginis DSM 22696, a genome-scale metabolic model of Lactobacillus siliginis DSM 22696, version 2.01. It holds 8 reactions and 7 genes.
Reactions are grouped by the subsystem they have in other AGORA2 strains.

- Citrate -> Acetate + Oxaloacetate in the cytoplasm. Citrate Lyase (EC 4.1.3.6), encoded by Lactobacillus_siliginis_DSM_22696__.RAST.CDS.163 or Lactobacillus_siliginis_DSM_22696__.RAST.CDS.162 or Lactobacillus_siliginis_DSM_22696__.RAST.CDS.164.
- Fumarate + Menaquinol 8 -> Menaquinone 8 + Succinate in the cytoplasm. fumarate reductase (EC 1.3.99.1), encoded by unknown genes and (Lactobacillus_siliginis_DSM_22696__.RAST.CDS.160 or Lactobacillus_siliginis_DSM_22696__.RAST.CDS.183) and unknown genes.
- Flavin adenine dinucleotide oxidized + Succinate <-> Flavin adenine dinucleotide reduced + Fumarate in the cytoplasm. succinate dehydrogenase (EC 1.3.5.2), encoded by Lactobacillus_siliginis_DSM_22696__.RAST.CDS.160 or Lactobacillus_siliginis_DSM_22696__.RAST.CDS.183.
- 2-Demethylmenaquinol 8 + Fumarate -> 2-Demethylmenaquinone 8 + Succinate in the cytoplasm. fumarate reductase (EC 1.3.99.1), encoded by unknown genes and (Lactobacillus_siliginis_DSM_22696__.RAST.CDS.183 or Lactobacillus_siliginis_DSM_22696__.RAST.CDS.160) and unknown genes.
- Ubiquinone-8 + Succinate -> Fumarate + Ubiquinol-8 in the cytoplasm. succinate dehydrogenase (irreversible) (EC 1.3.5.2), encoded by unknown genes and (Lactobacillus_siliginis_DSM_22696__.RAST.CDS.160 or Lactobacillus_siliginis_DSM_22696__.RAST.CDS.183) and unknown gene.
- Fumarate + Ubiquinol-8 -> Ubiquinone-8 + Succinate in the cytoplasm. fumarate reductase (EC 1.3.99.1), no gene assigned.
- Fumarate + Water <-> L-malate in the cytoplasm. Fumarase (EC 4.2.1.2), encoded by Lactobacillus_siliginis_DSM_22696__.RAST.CDS.171.
- L-malate + Nicotinamide adenine dinucleotide -> Carbon dioxide + Nicotinamide adenine dinucleotide - reduced + Pyruvate in the cytoplasm. malic enzyme (NAD) (EC 1.1.1.38), encoded by Lactobacillus_siliginis_DSM_22696__.RAST.CDS.126.